Organism: Chlamydomonas reinhardtii
Source: MapMan bin assignment (MapMan 3, JGI v5.5)

Postranslational modification (10):
- CHLRE_01g030600v5 (uncharacterized protein)
- CHLRE_03g154250v5 (uncharacterized protein)
- CHLRE_04g223225v5 (uncharacterized protein)
- CHLRE_06g267250v5 (uncharacterized protein)
- CHLRE_07g317300v5 (uncharacterized protein)
- CHLRE_09g393850v5 (uncharacterized protein)
- CHLRE_11g477950v5 (uncharacterized protein)
- CHLRE_13g582713v5 (uncharacterized protein)
- CHLRE_14g630750v5 (uncharacterized protein)
- CHLRE_16g649100v5 (uncharacterized protein)

MapMan bin: minor CHO metabolism > callose;protein
Parent bin: minor CHO metabolism
Child terms with annotated genes: minor CHO metabolism > callose;protein > postranslational modification (10)
